Oxidative phosphorylation - Rhizobium sophoriradicis CC511
KEGG pathway rsop00190
Organism: Rhizobium sophoriradicis CC511 (Prokaryotes > Bacteria > Alphaproteobacteria > Hyphomicrobiales)
Genes are placed on KEGG's reference pathway by orthology. The organism may not use every step.
Only part of this genome's gene assignments is listed here.
Class: Metabolism > Energy metabolism

Reactions
Ubiquinone + NADH + H+ => Ubiquinol + NAD+. Ubiquinone + NADH + H+ + 4 H+ <=> Ubiquinol + NAD+ + 4 H+ (R11945, EC 7.1.1.2). Catalysed by NADH-quinone oxidoreductase subunit F: nuoF (N2597_06415), nuoF (N2597_16200); NADH-quinone oxidoreductase subunit H: nuoH (N2597_06430), nuoH (N2597_16225); NADH-quinone oxidoreductase subunit L: nuoL (N2597_06450); NADH-quinone oxidoreductase subunit M: N2597_06455.

Other genes on the map
ccoO (N2597_32405): cytochrome c oxidase cbb3-type subunit II [K00405]
ccoP (N2597_32395): cytochrome c oxidase cbb3-type subunit III [K00406]
cydX (N2597_24635): cytochrome bd-I ubiquinol oxidase subunit X [K00424; EC 7.1.1.7]
atpA (N2597_18855): F-type H+/Na+-transporting ATPase subunit alpha [K02111; EC 7.1.2.2, 7.2.2.1]
atpD (N2597_18845): F-type H+/Na+-transporting ATPase subunit beta [K02112; EC 7.1.2.2, 7.2.2.1]
cyoB (N2597_28665): cytochrome o ubiquinol oxidase subunit I [K02298; EC 7.1.1.3]
ppk2 (N2597_00765): polyphosphate kinase [K22468; EC 2.7.4.34]
ppk2 (N2597_25345): polyphosphate kinase [K22468; EC 2.7.4.34]

Modules complete in this genome
Cytochrome c oxidase, cbb3-type (M00156)
NADH:quinone oxidoreductase, prokaryotes (M00144)
F-type ATPase, prokaryotes and chloroplasts (M00157)
